Protein homeostasis > ubiquitin-proteasome system > ubiquitin-fold protein conjugation > ubiquitin conjugation (ubiquitylation) > ubiquitin-ligase E3 activities > RING-domain E3 ligase activities > RING-HC-class E3 ligase
Cardamine hirsuta, MapMan bin assignment (PLAZA 5.0)

Identifier: 19.2.2.1.4.3.2
Parent bin: Protein homeostasis > ubiquitin-proteasome system > ubiquitin-fold protein conjugation > ubiquitin conjugation (ubiquitylation) > ubiquitin-ligase E3 activities > RING-domain E3 ligase activities

Genes assigned to this bin (37):
CARHR013570, CARHR019900, CARHR026540, CARHR026690, CARHR044500, CARHR044900, CARHR047070, CARHR060430, CARHR062220, CARHR067630, CARHR068300, CARHR073030, CARHR075270, CARHR096010, CARHR099240, CARHR099250, CARHR122000, CARHR137120, CARHR139570, CARHR140190, CARHR153960, CARHR155850, CARHR168350, CARHR173350, CARHR184810,
CARHR198890, CARHR205880, CARHR211880, CARHR220580, CARHR235150, CARHR235980, CARHR251870, CARHR251950, CARHR266930, CARHR271480, CARHR272730, CARHR277890
